S-adenosyl-L-methionine biosynthesis in Rheinheimera riviphila

Class: Amino-acid biosynthesis. Proteins placed by automatic annotation (unreviewed entries).

Sub-pathway: S-adenosyl-L-methionine from L-methionine
Step 1 of 1: methionine adenosyltransferase (EC 2.5.1.6). Genes: metK (EOE67_11715, A0A437QRW6)
  L-methionine + ATP + H2O = S-adenosyl-L-methionine + phosphate + diphosphate [RHEA:21080]
